# Glycerophospholipid metabolism - Nitrobacter hamburgensis
KEGG pathway nha00564
Organism: Nitrobacter hamburgensis (Prokaryotes > Bacteria > Alphaproteobacteria > Nitrobacter)
Derived from the reference map by orthology, which does not show that the pathway is active here.
Class: Metabolism > Lipid metabolism

Phosphatidylcholine (PC) biosynthesis, PE => PC (module M00091, complete in this genome):
1. Phosphatidylethanolamine => Phosphatidyl-N-methylethanolamine. S-Adenosyl-L-methionine + Phosphatidylethanolamine <=> S-Adenosyl-L-homocysteine + Phosphatidyl-N-methylethanolamine (R02056, EC 2.1.1.17). Catalysed by phosphatidylethanolamine/phosphatidyl-N-methylethanolamine N-methyltransferase: Nham_0157, Nham_0696.
2. Phosphatidyl-N-methylethanolamine => Phosphatidyl-N-dimethylethanolamine. S-Adenosyl-L-methionine + Phosphatidyl-N-methylethanolamine <=> S-Adenosyl-L-homocysteine + Phosphatidyl-N-dimethylethanolamine (R03424, EC 2.1.1.71). Catalysed by phosphatidylethanolamine/phosphatidyl-N-methylethanolamine N-methyltransferase: Nham_0157, Nham_0696.
3. Phosphatidyl-N-dimethylethanolamine => Phosphatidylcholine. S-Adenosyl-L-methionine + Phosphatidyl-N-dimethylethanolamine <=> S-Adenosyl-L-homocysteine + Phosphatidylcholine (R01320, EC 2.1.1.71). Catalysed by phosphatidylethanolamine/phosphatidyl-N-methylethanolamine N-methyltransferase: Nham_0157, Nham_0696.

Phosphatidylethanolamine (PE) biosynthesis, PA => PS => PE (module M00093, complete in this genome):
1. Phosphatidate => CDP-diacylglycerol. CTP + Phosphatidate <=> Diphosphate + CDP-diacylglycerol (R01799, EC 2.7.7.41). Catalysed by phosphatidate cytidylyltransferase: Nham_1699.
2. CDP-diacylglycerol => Phosphatidylserine. CDP-diacylglycerol + L-Serine <=> CMP + Phosphatidylserine (R01800, EC 2.7.8.8). Catalysed by CDP-diacylglycerol---serine O-phosphatidyltransferase: Nham_1494.
3. Phosphatidylserine => Phosphatidylethanolamine. Phosphatidylserine <=> Phosphatidylethanolamine + CO2 (R02055, EC 4.1.1.65). Catalysed by phosphatidylserine decarboxylase: Nham_1493.

Further reactions:
- 1,2-Diacyl-sn-glycerol => Phosphatidate. ATP + 1,2-Diacyl-sn-glycerol <=> ADP + Phosphatidate (R02240, EC 2.7.1.107). Catalysed by diacylglycerol kinase (ATP): Nham_1484.
- sn-Glycerol 3-phosphate <=> Glycerone phosphate. sn-Glycerol 3-phosphate + NAD+ <=> Glycerone phosphate + NADH + H+ (R00842, EC 1.1.1.94). Catalysed by glycerol-3-phosphate dehydrogenase (NAD(P)+): Nham_0560.
- 1-Acyl-sn-glycerol 3-phosphate => Phosphatidate. Phosphatidate + CoA <=> 1-Acyl-sn-glycerol 3-phosphate + Acyl-CoA (R02241, EC 2.3.1.51). Catalysed by 1-acyl-sn-glycerol-3-phosphate acyltransferase: Nham_0670.
- sn-Glycerol 3-phosphate <=> Glycerone phosphate. sn-Glycerol 3-phosphate + NADP+ <=> Glycerone phosphate + NADPH + H+ (R00844, EC 1.1.1.94). Catalysed by glycerol-3-phosphate dehydrogenase (NAD(P)+): Nham_0560.
- sn-Glycerol 3-phosphate <=> Glycerone phosphate. sn-Glycerol 3-phosphate + FAD <=> Glycerone phosphate + FADH2 (R00848, EC 1.1.5.3). Catalysed by glycerol-3-phosphate dehydrogenase: Nham_1090.
- sn-Glycerol 3-phosphate => 1-Acyl-sn-glycerol 3-phosphate. Acyl phosphate + sn-Glycerol 3-phosphate <=> 1-Acyl-sn-glycerol 3-phosphate + Orthophosphate (R12241, EC 2.3.1.275). Catalysed by acyl phosphate:glycerol-3-phosphate acyltransferase: Nham_2284.
- CDP-diacylglycerol => Phosphatidylglycerophosphate. CDP-diacylglycerol + sn-Glycerol 3-phosphate <=> CMP + Phosphatidylglycerophosphate (R01801, EC 2.7.8.5). Catalysed by CDP-diacylglycerol---glycerol-3-phosphate 3-phosphatidyltransferase: Nham_3145.
- CDP-diacylglycerol + Phosphatidylglycerol => Cardiolipin. Phosphatidylglycerol + CDP-diacylglycerol <=> Cardiolipin + CMP (R02030, EC 2.7.8.41). Catalysed by cardiolipin synthase (CMP-forming): Nham_2117.
- Phosphatidylglycerol => Cardiolipin. Phosphatidylglycerol + Phosphatidylethanolamine <=> Cardiolipin + Ethanolamine (R11062, EC 2.7.8.-). Catalysed by cardiolipin synthase C: Nham_0845.
- CDP-diacylglycerol => Phosphatidylcholine. CDP-diacylglycerol + Choline <=> CMP + Phosphatidylcholine (R05794, EC 2.7.8.24). Catalysed by phosphatidylcholine synthase: Nham_2046.

Other genes on the map:
- Nham_1140: alpha/beta hydrolase fold protein [K01048; EC 3.1.1.5]

Modules complete in this genome:
- Phosphatidylcholine (PC) biosynthesis, PE => PC (M00091)
- Phosphatidylethanolamine (PE) biosynthesis, PA => PS => PE (M00093)
